Glycerol degradation via glycerol kinase pathway in Mesorhizobium kowhaii

Class: Polyol metabolism. Proteins placed by automatic annotation (unreviewed entries).

Sub-pathway: sn-glycerol 3-phosphate from glycerol
Step 1 of 1: glycerol kinase (EC 2.7.1.30). Genes: glpK (B5V02_23370, A0A2W7BZ85)
  glycerol + ATP = sn-glycerol 3-phosphate + ADP + H(+) [RHEA:21644]
